Organism: Vibrio halioticoli NBRC 102217. Proteins placed by automatic annotation (unreviewed entries).

Sub-pathway: sulfite from sulfate
Step 1 of 3: sulfate adenylyltransferase (EC 2.7.7.4). Genes: cysN (VHA01S_007_00100, V5F0F2), cysD (VHA01S_007_00110, V5HGL6)
  sulfate + ATP + H(+) = adenosine 5'-phosphosulfate + diphosphate [RHEA:18133]
Step 2 of 3: adenylyl-sulfate kinase (EC 2.7.1.25). Genes: cysC (VHA01S_007_00080, V5FHU8)
  adenosine 5'-phosphosulfate + ATP = 3'-phosphoadenylyl sulfate + ADP + H(+) [RHEA:24152]
Step 3 of 3: phosphoadenylyl-sulfate reductase (thioredoxin) (EC 1.8.4.8). Genes: cysH (VHA01S_059_00310, V5FMU0)
  [thioredoxin]-disulfide + sulfite + adenosine 3',5'-bisphosphate + 2 H(+) = [thioredoxin]-dithiol + 3'-phosphoadenylyl sulfate [RHEA:11724]

Sub-pathway: hydrogen sulfide from sulfite (NADPH route)
Step 1 of 1: assimilatory sulfite reductase (NADPH) (EC 1.8.1.2). Genes: cysJ (VHA01S_059_00290, V5F5Q3), cysI (VHA01S_059_00300, V5HNV2)
  hydrogen sulfide + 3 NADP(+) + 3 H2O = sulfite + 3 NADPH + 4 H(+) [RHEA:13801]

Pathway: hydrogen sulfide biosynthesis (sulfur metabolism) in Vibrio halioticoli NBRC 102217.
